Organism: Alloacidobacterium dinghuense. Proteins placed by automatic annotation (unreviewed entries).

Sub-pathway: CDP-diacylglycerol from sn-glycerol 3-phosphate
Step 3 of 3: phosphatidate cytidylyltransferase (EC 2.7.7.41). Genes: H7849_12620 (A0A7G8BQ39)
  a 1,2-diacyl-sn-glycero-3-phosphate + CTP + H(+) = a CDP-1,2-diacyl-sn-glycerol + diphosphate [RHEA:16229]

Pathway: CDP-diacylglycerol biosynthesis (phospholipid metabolism) in Alloacidobacterium dinghuense.
